DNA replication in Legionella beliardensis

Class: Genetic information processing. Proteins placed by automatic annotation (unreviewed entries).

Member: ribonucleoside-diphosphate reductase (EC 1.17.4.1). Genes: nrdA (NCTC13315_01912, A0A378I2G6), nrdB (NCTC13315_01913, A0A378I3M9)
  a 2'-deoxyribonucleoside 5'-diphosphate + [thioredoxin]-disulfide + H2O = a ribonucleoside 5'-diphosphate + [thioredoxin]-dithiol [RHEA:23252]
